Organism: Cellulosimicrobium cellulans PSBB019, genome GCF_002162335.1 (Actinomycetota); 7 of 7 orthologous groups of one pathway present.

- SsuD, Pyrimidine monooxygenase RutA (COG2141; EC 1.14.99.46): CBR64_RS01035 (WP_244286211.1, 303 aa), CBR64_RS04955 (WP_208863465.1, 307 aa), CBR64_RS04965 (WP_087469987.1, 297 aa), CBR64_RS05280 (WP_087470039.1, 780 aa), CBR64_RS05285 (WP_087470040.1, 316 aa), CBR64_RS06180 (WP_087470186.1, 329 aa), CBR64_RS06685 (WP_087472602.1, 364 aa), CBR64_RS06875 (WP_087470301.1, 290 aa), CBR64_RS09115 (WP_087470640.1, 338 aa), CBR64_RS09900 (WP_087470772.1, 445 aa), CBR64_RS10970 (WP_087470939.1, 292 aa), CBR64_RS10985 (WP_087470941.1, 350 aa), CBR64_RS11150 (WP_087470966.1, 384 aa), CBR64_RS11155 (WP_087470967.1, 464 aa), CBR64_RS11195 (WP_087470973.1, 415 aa), CBR64_RS11205 (WP_087470975.1, 371 aa), CBR64_RS11210 (WP_087470976.1, 365 aa), CBR64_RS11255 (WP_087470984.1, 462 aa), CBR64_RS11260 (WP_087470985.1, 395 aa), CBR64_RS11270 (WP_087470987.1, 410 aa), CBR64_RS12155 (WP_087471119.1, 467 aa), CBR64_RS12160 (WP_208863340.1, 375 aa), CBR64_RS13740 (WP_087472821.1, 349 aa), CBR64_RS15290 (WP_087471577.1, 356 aa), CBR64_RS15745 (WP_087471636.1, 438 aa), CBR64_RS16055 (WP_087471682.1, 347 aa), CBR64_RS16145 (WP_087471697.1, 332 aa), CBR64_RS18530 (WP_087472056.1, 395 aa)
  (1) uracil + FMNH2 + NADH + O2 = (Z)-3-ureidoacrylate + FMN + NAD(+) + H2O + H(+). (2) thymine + FMNH2 + NADH + O2 = (Z)-2-methylureidoacrylate + FMN + NAD(+) + H2O + H(+)
- PncA, Ureidoacrylate amidohydrolase (COG1335; EC 3.5.1.110): CBR64_RS03455 (WP_087469755.1, 199 aa)
  (1) (Z)-3-ureidoacrylate + H2O + H(+) = (Z)-3-aminoacrylate + NH4(+) + CO2. (2) (Z)-2-methylureidoacrylate + H2O + H(+) = (Z)-2-methylaminoacrylate + NH4(+) + CO2
- RidA, Enamine deaminase RidA (COG0251; EC 3.5.99.10): CBR64_RS02755 (WP_087469635.1, 135 aa), CBR64_RS04545 (WP_208863410.1, 162 aa), CBR64_RS05055 (WP_087470003.1, 131 aa), CBR64_RS07870 (WP_204543379.1, 131 aa), CBR64_RS13840 (WP_087471350.1, 212 aa)
  (1) 2-iminobutanoate + H2O = 2-oxobutanoate + NH4(+). (2) 2-iminopropanoate + H2O = pyruvate + NH4(+)
- NfnB, Malonic semialdehyde reductase (COG0778; EC 1.1.1.298): CBR64_RS04270 (WP_087469879.1, 205 aa), CBR64_RS09890 (WP_087470770.1, 211 aa), CBR64_RS11190 (WP_244286026.1, 312 aa), CBR64_RS13790 (WP_239576647.1, 206 aa)
  3-hydroxypropanoate + NADP(+) = 3-oxopropanoate + NADPH + H(+)
- YdfG, 3-hydroxy acid dehydrogenase (COG4221; 1.1.1.298;EC 1.1.1.381): CBR64_RS15700 (WP_087471627.1, 253 aa), CBR64_RS16230 (WP_244286113.1, 278 aa), CBR64_RS17135 (WP_244286128.1, 298 aa)
  3-hydroxypropanoate + NADP(+) = 3-oxopropanoate + NADPH + H(+); L-allo-threonine + NADP(+) = aminoacetone + CO2 + NADPH
- RutF, NADH-flavin reductase (COG1853; EC 1.5.1.42): CBR64_RS07310 (WP_087470370.1, 221 aa), CBR64_RS11320 (WP_087470995.1, 189 aa)
  FMNH2 + NAD(+) = FMN + NADH + 2 H(+)
- UraA, Xanthine/uracil permease (COG2233): CBR64_RS06975 (WP_244286309.1, 547 aa)

Pathway or system: Pyrimidine degradation.
